Organism: Saccharomyces cerevisiae S288C

Components:
1. PRP18 (Pre-mRNA-splicing factor 18, UniProt P33411)
2. SLU7 (Pre-mRNA-splicing factor SLU7, UniProt Q02775)

Evidence: machine learning method evidence used in automatic assertion (ECO:0008004)

Complex: Predicted complex PRP18-SLU7
Complex Portal accession: CPX-26971